Phosphatidylinositol signaling pathway in Cochlearius cochlearius

Class: Signal transduction. Proteins placed by automatic annotation (unreviewed entries).

Member. Genes: Inpp4b (COCCOC_R11047, A0A7K8P3Q6)
  1D-myo-inositol 3,4-bisphosphate + H2O = 1D-myo-inositol 3-phosphate + phosphate [RHEA:43388]
Member. Genes: Inpp4a (COCCOC_R01683, A0A7K8P3Y2)
  1D-myo-inositol 1,3,4-trisphosphate + H2O = 1D-myo-inositol 1,3-bisphosphate + phosphate [RHEA:43392]
  1D-myo-inositol 3,4-bisphosphate + H2O = 1D-myo-inositol 3-phosphate + phosphate [RHEA:43388]
